3-deoxy-D-manno-octulosonate biosynthesis in Pseudomonas silesiensis

Class: Carbohydrate biosynthesis. Proteins placed by automatic annotation (unreviewed entries).

Sub-pathway: 3-deoxy-D-manno-octulosonate from D-ribulose 5-phosphate
Step 2 of 3: 3-deoxy-8-phosphooctulonate synthase (EC 2.5.1.55). Genes: kdsA (PMA3_04915, A0A191YNS2)
  D-arabinose 5-phosphate + phosphoenolpyruvate + H2O = 3-deoxy-alpha-D-manno-2-octulosonate-8-phosphate + phosphate [RHEA:14053]
